Protoheme biosynthesis in Nibricoccus aquaticus

Class: Porphyrin-containing compound metabolism. Proteins placed by automatic annotation (unreviewed entries).

Sub-pathway: protoheme from protoporphyrin-IX
Step 1 of 1: protoporphyrin ferrochelatase (EC 4.98.1.1); coproporphyrin ferrochelatase (EC 4.99.1.9). Genes: hemH (CMV30_15470, A0A290QDE1)
  heme b + 2 H(+) = protoporphyrin IX + Fe(2+) [RHEA:22584]
  Fe-coproporphyrin III + 2 H(+) = coproporphyrin III + Fe(2+) [RHEA:49572]

Not placed at a step:
Member: coproporphyrinogen III oxidase (coproporphyrin-forming) (EC 1.3.3.15). Genes: hemG (CMV30_14440, A0A290QLW0)
  coproporphyrinogen III + 3 O2 = coproporphyrin III + 3 H2O2 [RHEA:43436]
